Organism: Zostera marina
Source: MapMan bin assignment (PLAZA 5.0)

Genes assigned to this bin (1):
- Zosma01g34570

MapMan bin: Cell cycle organisation > DNA replication > elongation > DNA polymerase alpha complex > replication fork tethering component POLA2
Identifier: 13.2.3.1.2
Parent bin: Cell cycle organisation > DNA replication > elongation > DNA polymerase alpha complex
